Regulon: 676740518 targets
Species: Sisymbrium irio
Database: PlantRegMap
Method: promoter motif matches that lie in conserved elements or pass the FunTFBS conservation filter

Targets with a functional binding site (FunTFBS) (90):
676781408, 676751556, 676712560, 676722918, 676771658, 676754076, 676744670, 676732592, 676768688, 676792474, 676791614, 676749702, 676712742, 676753782, 676740498, 676746366, 676735170, 676721398, 676749760, 676724426, 676726702, 676713870, 676772834, 676726686, 676750318,
676727420, 676751354, 676731676, 676719512, 676749294, 676732966, 676725436, 676751500, 676737116, 676719658, 676771390, 676788774, 676739630, 676746378, 676749242, 676712754, 676739516, 676748608, 676756288, 676771814, 676754066, 676769160, 676752708, 676714894, 676783038,
676760362, 676785494, 676708280, 676780716, 676794938, 676720502, 676769390, 676746756, 676731738, 676729064, 676714262, 676770570, 676714264, 676752030, 676714320, 676735434, 676790480, 676780844, 676762998, 676777012, 676708520, 676754040, 676786846, 676740496, 676785626,
676710996, 676752724, 676714610, 676733160, 676749230, 676762740, 676791058, 676751922, 676770552, 676727066, 676718236, 676713116, 676754262, 676761034, 676720500

Targets with a motif in a conserved element (246):
676784718, 676758142, 676745964, 676714694, 676734036, 676768076, 676793002, 676711388, 676751680, 676762480, 676764452, 676718606, 676717246, 676725388, 676754178, 676721072, 676721558, 676729254, 676757696, 676773938, 676713908, 676721316, 676718878, 676750472, 676780840,
676749672, 676767854, 676782208, 676724762, 676723106, 676795024, 676746416, 676749740, 676712670, 676758144, 676743450, 676713150, 676755392, 676734034, 676734536, 676713606, 676745444, 676789728, 676753388, 676747500, 676751754, 676744152, 676720290, 676759598, 676731814,
676744170, 676757740, 676749544, 676743078, 676722656, 676752396, 676729736, 676791648, 676730404, 676748562, 676776046, 676755268, 676715642, 676744200, 676746754, 676773732, 676724568, 676762524, 676754842, 676789266, 676778056, 676790804, 676737900, 676771074, 676782494,
676748074, 676788730, 676712358, 676745882, 676748076, 676776736, 676793410, 676745890, 676715160, 676724792, 676750706, 676709540, 676761512, 676725298, 676757096, 676789956, 676714184, 676710532, 676743600, 676786768, 676781352, 676793012, 676713080, 676748380, 676730960,
676779360, 676757332, 676792168, 676714752, 676788258, 676729412, 676750596, 676748956, 676770326, 676723564, 676787858, 676736150, 676773484, 676786200, 676725252, 676749564, 676757152, 676714178, 676727190, 676787932, 676743420, 676789660, 676789590, 676723104, 676776030,
676734604, 676734788, 676729162, 676750728, 676772174, 676745232, 676734706, 676716710, 676714162, 676735522, 676781282, 676781416, 676793450, 676730186, 676755676, 676709768, 676710026, 676752948, 676730810, 676729526, 676751636, 676781736, 676757352, 676748832, 676747080,
676743418, 676751416, 676783160, 676762708, 676748378, 676788154, 676726036, 676715636, 676761304, 676785936, 676728634, 676719586, 676727192, 676742106, 676759784, 676716612, 676750714, 676764394, 676765790, 676753206, 676772310, 676787854, 676724198, 676719404, 676717714,
676784644, 676729690, 676742554, 676753622, 676743332, 676790208, 676781734, 676774046, 676733438, 676729486, 676722988, 676776550, 676750094, 676735108, 676789932, 676742234, 676742344, 676713710, 676749900, 676772830, 676782158, 676753764, 676763626, 676729670, 676747648,
676714324, 676727888, 676762750, 676717948, 676723566, 676754986, 676724598, 676745934, 676731106, 676787934, 676751552, 676716258, 676762706, 676724322, 676764584, 676737434, 676710744, 676708976, 676775122, 676789652, 676751254, 676771098, 676739616, 676789208, 676740570,
676734644, 676753384, 676762552, 676756234, 676754684, 676740052, 676763128, 676729776, 676750066, 676757578, 676761302, 676746706, 676753228, 676715430, 676759034, 676792522, 676726030, 676710910, 676721748, 676727140, 676757318
